ecModel_batch_improved (Yeast-Species-GEMs, ec_Saccharomyces_eubayanus_GEM): Pyrimidine metabolism
Organism: Saccharomyces eubayanus
91 reactions and 30 genes.

- ATP [cytoplasm] + H2O [cytoplasm] -> ADP [cytoplasm] + H+ [extracellular] + phosphate [cytoplasm]. ATPase, cytosolic (EC 3.6.1.5, 3.6.3.6), encoded by A0A0L8RKD7_SACEU.
- 2 ATP + bicarbonate + H2O + L-glutamine -> 2 ADP + carbamoyl phosphate + 2 H+ + L-glutamate + phosphate in the cytoplasm. carbamoyl-phosphate synthase (glutamine-hydrolysing) (EC 2.1.3.2, 6.3.5.5), encoded by (A0A0L8RGC8_SACEU and A0A0L8RBN7_SACEU) or (A0A0L8RGY9_SACEU and A0A0L8RBN7_SACEU).
- carbamoyl phosphate + L-aspartate -> H+ + N-carbamoyl-L-aspartate + phosphate in the cytoplasm. aspartate carbamoyltransferase (EC 2.1.3.2, 6.3.5.5), encoded by A0A0L8RGC8_SACEU or A0A0L8RGY9_SACEU.
- H+ + N-carbamoyl-L-aspartate -> (S)-dihydroorotate + H2O in the cytoplasm. dihydroorotase (reversible) (EC 3.5.2.3), encoded by A0A0L8RFB9_SACEU.
- (S)-dihydroorotate + H2O -> H+ + N-carbamoyl-L-aspartate in the cytoplasm. dihydroorotase (EC 3.5.2.3), encoded by A0A0L8RFB9_SACEU.
- (S)-dihydroorotate + fumarate + 3.268e-05 prot_A0A0L8RFY9 -> orotate + succinate in the cytoplasm. dihydoorotic acid dehydrogenase (No1), encoded by A0A0L8RFY9_SACEU.
- orotate + PRPP -> diphosphate + orotidine 5'-(dihydrogen phosphate) in the cytoplasm. orotate phosphoribosyltransferase (reversible) (EC 2.4.2.10), encoded by A0A0L8RDS3_SACEU or A0A0L8RCS0_SACEU.
- diphosphate + orotidine 5'-(dihydrogen phosphate) -> orotate + PRPP in the cytoplasm. orotate phosphoribosyltransferase (EC 2.4.2.10), encoded by A0A0L8RDS3_SACEU or A0A0L8RCS0_SACEU.
- PRPP + uracil -> diphosphate + UMP in the cytoplasm. uracil phosphoribosyltransferase (EC 2.4.2.9), encoded by A0A0L8RID8_SACEU.
- H+ + orotidine 5'-(dihydrogen phosphate) + 4.8733e-07 prot_A0A0L8RKF9 -> CO2 + UMP in the cytoplasm. orotidine-5'-phosphate decarboxylase (No1), encoded by A0A0L8RKF9_SACEU.
- cytosine + H+ + H2O -> ammonium + uracil in the cytoplasm. cytosine deaminase (EC 3.5.4.1), encoded by A0A0L8RAZ4_SACEU.
- ADP + H2O -> AMP + H+ + phosphate in the cytoplasm. nucleoside diphosphatase (EC 3.6.1.5), encoded by A0A0L8RKD7_SACEU.
- GDP + H2O -> GMP + H+ + phosphate in the cytoplasm. nucleoside diphosphatase (EC 3.6.1.5), encoded by A0A0L8RKD7_SACEU.
- H2O + UDP -> H+ + phosphate + UMP in the cytoplasm. nucleoside diphosphatase (EC 3.6.1.5), encoded by A0A0L8RKD7_SACEU.
- GTP + H2O -> GDP + H+ + phosphate in the cytoplasm. nucleoside triphosphatase (EC 3.6.1.5), encoded by A0A0L8RFU6_SACEU or A0A0L8RKD7_SACEU or A0A0L8RP96_SACEU or A0A0L8RE54_SACEU.
- H2O + uridine -> D-ribose + uracil in the cytoplasm. uridine hydrolase (EC 3.2.2.3), encoded by A0A0L8RPK1_SACEU.
- cytidine + GTP + 8.6806e-05 prot_A0A0L8RCK7 -> CMP + GDP + H+ in the cytoplasm. cytidine kinase (GTP) (No1), encoded by A0A0L8RCK7_SACEU.
- ATP + GDP + 1.3323e-07 prot_A0A0L8RFN4 -> ADP + GTP in the cytoplasm. nucleoside diphosphate kinase (No1), encoded by A0A0L8RFN4_SACEU.
- ATP + UDP + 1.3323e-07 prot_A0A0L8RFN4 -> ADP + UTP in the cytoplasm. nucleoside-diphosphate kinase (ATP:UDP) (No1), encoded by A0A0L8RFN4_SACEU.
- H2O + UTP -> H+ + phosphate + UDP in the cytoplasm. nucleoside triphosphatase (EC 3.6.1.5), encoded by A0A0L8RKD7_SACEU.
- ATP + H2O + L-glutamine + UTP -> pmet_r_0306 in the cytoplasm. CTP synthase (glutamine) (arm), encoded by A0A0L8RGV2_SACEU or A0A0L8RMX4_SACEU.
- pmet_r_0306 + 4.5687e-05 prot_A0A0L8RGV2 -> ADP + CTP + 2 H+ + L-glutamate + phosphate in the cytoplasm. CTP synthase (glutamine) (No1), encoded by A0A0L8RGV2_SACEU.
- CTP + H2O -> CDP + H+ + phosphate in the cytoplasm. nucleoside triphosphatase (EC 3.6.1.5), encoded by A0A0L8RKD7_SACEU.
- CDP + H2O -> CMP + H+ + phosphate in the cytoplasm. nucleoside diphosphatase (EC 3.6.1.5), encoded by A0A0L8RKD7_SACEU.
- ATP + CDP + 1.3323e-07 prot_A0A0L8RFN4 -> ADP + CTP in the cytoplasm. nucleoside diphosphate kinase (No1), encoded by A0A0L8RFN4_SACEU.
- CDP + TRX1 -> pmet_r_0976 in the cytoplasm. ribonucleotide reductase (arm), encoded by A0A0L8RKP0_SACEU or A0A0L8RK19_SACEU or A0A0L8RHA0_SACEU or A0A0L8RI34_SACEU.
- 0.00095785 prot_A0A0L8RKP0 + pmet_r_0976 -> dCDP + H2O + TRX1 disulphide in the cytoplasm. ribonucleotide reductase (No1), encoded by A0A0L8RKP0_SACEU.
- ATP + dCDP + 1.3323e-07 prot_A0A0L8RFN4 -> ADP + dCTP in the cytoplasm. nucleoside diphosphate kinase (No1), encoded by A0A0L8RFN4_SACEU.
- dCTP + H+ + H2O -> ammonium + dUTP in the cytoplasm. dCTP deaminase (EC 3.5.4.12), encoded by A0A0L8RIE8_SACEU.
- ADP + dUTP + 2.0886e-05 prot_A0A0L8RFN4 -> ATP + dUDP in the cytoplasm. nucleoside diphosphate kinase (reversible) (No1), encoded by A0A0L8RFN4_SACEU.
- ATP + dUDP + 1.3323e-07 prot_A0A0L8RFN4 -> ADP + dUTP in the cytoplasm. nucleoside diphosphate kinase (No1), encoded by A0A0L8RFN4_SACEU.
- 0.00095785 prot_A0A0L8RK19 + pmet_r_0976 -> dCDP + H2O + TRX1 disulphide in the cytoplasm. ribonucleotide reductase (No2), encoded by A0A0L8RK19_SACEU.
- 0.00095785 prot_A0A0L8RHA0 + pmet_r_0976 -> dCDP + H2O + TRX1 disulphide in the cytoplasm. ribonucleotide reductase (No3), encoded by A0A0L8RHA0_SACEU.
- 0.00095785 prot_A0A0L8RI34 + pmet_r_0976 -> dCDP + H2O + TRX1 disulphide in the cytoplasm. ribonucleotide reductase (No4), encoded by A0A0L8RI34_SACEU.
- pmet_r_0306 + 4.5687e-05 prot_A0A0L8RMX4 -> ADP + CTP + 2 H+ + L-glutamate + phosphate in the cytoplasm. CTP synthase (glutamine) (No2), encoded by A0A0L8RMX4_SACEU.
- ammonium + ATP + UTP -> pmet_r_0307 in the cytoplasm. CTP synthase (NH3) (arm), encoded by A0A0L8RGV2_SACEU or A0A0L8RMX4_SACEU.
- 4.5687e-05 prot_A0A0L8RGV2 + pmet_r_0307 -> ADP + CTP + 2 H+ + phosphate in the cytoplasm. CTP synthase (NH3) (No1), encoded by A0A0L8RGV2_SACEU.
- 4.5687e-05 prot_A0A0L8RMX4 + pmet_r_0307 -> ADP + CTP + 2 H+ + phosphate in the cytoplasm. CTP synthase (NH3) (No2), encoded by A0A0L8RMX4_SACEU.
- nicotinamide ribose + phosphate + 4.9603e-06 prot_A0A0L8REU9 + 4.9603e-06 prot_A0A0L8REN9 + 4.9603e-06 prot_A0A0L8RPK1 -> alpha-D-ribose 1-phosphate(2-) + H+ + nicotinamide in the cytoplasm. purine-nucleoside phosphorylase (No1), encoded by A0A0L8RPK1_SACEU and A0A0L8REU9_SACEU and A0A0L8REN9_SACEU.
- alpha-D-ribose 1-phosphate(2-) + guanine + 1.7581e-06 prot_A0A0L8REN9 -> guanosine + phosphate in the cytoplasm. guanosine phosphorylase (reversible) (No1), encoded by A0A0L8REN9_SACEU.
- guanosine + phosphate + 4.7081e-06 prot_A0A0L8REN9 -> alpha-D-ribose 1-phosphate(2-) + guanine in the cytoplasm. guanosine phosphorylase (No1), encoded by A0A0L8REN9_SACEU.
- alpha-D-ribose 1-phosphate(2-) + hypoxanthine + 2.1872e-06 prot_A0A0L8REN9 -> inosine + phosphate in the cytoplasm. inosine phosphorylase (reversible) (No1), encoded by A0A0L8REN9_SACEU.
- inosine + phosphate + 2.3343e-06 prot_A0A0L8REN9 -> alpha-D-ribose 1-phosphate(2-) + hypoxanthine in the cytoplasm. inosine phosphorylase (No1), encoded by A0A0L8REN9_SACEU.
- ADP + TRX1 -> pmet_r_0974 in the cytoplasm. ribonucleotide reductase (arm), encoded by A0A0L8RKP0_SACEU or A0A0L8RK19_SACEU or A0A0L8RHA0_SACEU or A0A0L8RI34_SACEU.
- pmet_r_0974 + 0.00095785 prot_A0A0L8RKP0 -> dADP + H2O + TRX1 disulphide in the cytoplasm. ribonucleotide reductase (No1), encoded by A0A0L8RKP0_SACEU.
- ATP + dADP + 1.3323e-07 prot_A0A0L8RFN4 -> ADP + dATP in the cytoplasm. nucleoside diphosphate kinase (No1), encoded by A0A0L8RFN4_SACEU.
- pmet_r_0974 + 0.00095785 prot_A0A0L8RK19 -> dADP + H2O + TRX1 disulphide in the cytoplasm. ribonucleotide reductase (No2), encoded by A0A0L8RK19_SACEU.
- pmet_r_0974 + 0.00095785 prot_A0A0L8RHA0 -> dADP + H2O + TRX1 disulphide in the cytoplasm. ribonucleotide reductase (No3), encoded by A0A0L8RHA0_SACEU.
- pmet_r_0974 + 0.00095785 prot_A0A0L8RI34 -> dADP + H2O + TRX1 disulphide in the cytoplasm. ribonucleotide reductase (No4), encoded by A0A0L8RI34_SACEU.
- ADP + TRX1 -> pmet_r_0975 in the nucleus. ribonucleotide reductase (arm), encoded by A0A0L8RKP0_SACEU or A0A0L8RK19_SACEU or A0A0L8RHA0_SACEU or A0A0L8RI34_SACEU.
- 0.00095785 prot_A0A0L8RKP0 [cytoplasm] + pmet_r_0975 [nucleus] -> dADP [nucleus] + H2O [nucleus] + TRX1 disulphide [nucleus]. ribonucleotide reductase (No1), encoded by A0A0L8RKP0_SACEU.
- 0.00095785 prot_A0A0L8RK19 [cytoplasm] + pmet_r_0975 [nucleus] -> dADP [nucleus] + H2O [nucleus] + TRX1 disulphide [nucleus]. ribonucleotide reductase (No2), encoded by A0A0L8RK19_SACEU.
- 0.00095785 prot_A0A0L8RHA0 [cytoplasm] + pmet_r_0975 [nucleus] -> dADP [nucleus] + H2O [nucleus] + TRX1 disulphide [nucleus]. ribonucleotide reductase (No3), encoded by A0A0L8RHA0_SACEU.
- 0.00095785 prot_A0A0L8RI34 [cytoplasm] + pmet_r_0975 [nucleus] -> dADP [nucleus] + H2O [nucleus] + TRX1 disulphide [nucleus]. ribonucleotide reductase (No4), encoded by A0A0L8RI34_SACEU.
- CDP + TRX1 -> pmet_r_0977 in the nucleus. ribonucleotide reductase (arm), encoded by A0A0L8RKP0_SACEU or A0A0L8RK19_SACEU or A0A0L8RHA0_SACEU or A0A0L8RI34_SACEU.
- 0.00095785 prot_A0A0L8RKP0 [cytoplasm] + pmet_r_0977 [nucleus] -> dCDP [nucleus] + H2O [nucleus] + TRX1 disulphide [nucleus]. ribonucleotide reductase (No1), encoded by A0A0L8RKP0_SACEU.
- 0.00095785 prot_A0A0L8RK19 [cytoplasm] + pmet_r_0977 [nucleus] -> dCDP [nucleus] + H2O [nucleus] + TRX1 disulphide [nucleus]. ribonucleotide reductase (No2), encoded by A0A0L8RK19_SACEU.
- 0.00095785 prot_A0A0L8RHA0 [cytoplasm] + pmet_r_0977 [nucleus] -> dCDP [nucleus] + H2O [nucleus] + TRX1 disulphide [nucleus]. ribonucleotide reductase (No3), encoded by A0A0L8RHA0_SACEU.
- 0.00095785 prot_A0A0L8RI34 [cytoplasm] + pmet_r_0977 [nucleus] -> dCDP [nucleus] + H2O [nucleus] + TRX1 disulphide [nucleus]. ribonucleotide reductase (No4), encoded by A0A0L8RI34_SACEU.
- GDP + TRX1 -> pmet_r_0978 in the cytoplasm. ribonucleotide reductase (arm), encoded by A0A0L8RKP0_SACEU or A0A0L8RK19_SACEU or A0A0L8RHA0_SACEU or A0A0L8RI34_SACEU.
- 0.00095785 prot_A0A0L8RKP0 + pmet_r_0978 -> dGDP + H2O + TRX1 disulphide in the cytoplasm. ribonucleotide reductase (No1), encoded by A0A0L8RKP0_SACEU.
- ATP + dGDP + 1.3323e-07 prot_A0A0L8RFN4 -> ADP + dGTP in the cytoplasm. nucleoside diphosphate kinase (No1), encoded by A0A0L8RFN4_SACEU.
- 0.00095785 prot_A0A0L8RK19 + pmet_r_0978 -> dGDP + H2O + TRX1 disulphide in the cytoplasm. ribonucleotide reductase (No2), encoded by A0A0L8RK19_SACEU.
- 0.00095785 prot_A0A0L8RHA0 + pmet_r_0978 -> dGDP + H2O + TRX1 disulphide in the cytoplasm. ribonucleotide reductase (No3), encoded by A0A0L8RHA0_SACEU.
- 0.00095785 prot_A0A0L8RI34 + pmet_r_0978 -> dGDP + H2O + TRX1 disulphide in the cytoplasm. ribonucleotide reductase (No4), encoded by A0A0L8RI34_SACEU.
- GDP + TRX1 -> pmet_r_0979 in the nucleus. ribonucleotide reductase (arm), encoded by A0A0L8RKP0_SACEU or A0A0L8RK19_SACEU or A0A0L8RHA0_SACEU or A0A0L8RI34_SACEU.
- 0.00095785 prot_A0A0L8RKP0 [cytoplasm] + pmet_r_0979 [nucleus] -> dGDP [nucleus] + H2O [nucleus] + TRX1 disulphide [nucleus]. ribonucleotide reductase (No1), encoded by A0A0L8RKP0_SACEU.
- 0.00095785 prot_A0A0L8RK19 [cytoplasm] + pmet_r_0979 [nucleus] -> dGDP [nucleus] + H2O [nucleus] + TRX1 disulphide [nucleus]. ribonucleotide reductase (No2), encoded by A0A0L8RK19_SACEU.
- 0.00095785 prot_A0A0L8RHA0 [cytoplasm] + pmet_r_0979 [nucleus] -> dGDP [nucleus] + H2O [nucleus] + TRX1 disulphide [nucleus]. ribonucleotide reductase (No3), encoded by A0A0L8RHA0_SACEU.
- 0.00095785 prot_A0A0L8RI34 [cytoplasm] + pmet_r_0979 [nucleus] -> dGDP [nucleus] + H2O [nucleus] + TRX1 disulphide [nucleus]. ribonucleotide reductase (No4), encoded by A0A0L8RI34_SACEU.
- ATP + uridine -> pmet_r_1077 in the cytoplasm. uridine kinase (ATP:uridine) (arm), encoded by A0A0L8RMU8_SACEU or A0A0L8RCK7_SACEU.
- pmet_r_1077 + 8.6806e-05 prot_A0A0L8RMU8 -> ADP + H+ + UMP in the cytoplasm. uridine kinase (ATP:uridine) (No1), encoded by A0A0L8RMU8_SACEU.
- 8.6806e-05 prot_A0A0L8RCK7 + pmet_r_1077 -> ADP + H+ + UMP in the cytoplasm. uridine kinase (ATP:uridine) (No2), encoded by A0A0L8RCK7_SACEU.
- GTP + uridine -> pmet_r_1078 in the cytoplasm. uridine kinase (GTP:uridine) (arm), encoded by A0A0L8RMU8_SACEU or A0A0L8RCK7_SACEU.
- 8.6806e-05 prot_A0A0L8RMU8 + pmet_r_1078 -> GDP + H+ + UMP in the cytoplasm. uridine kinase (GTP:uridine) (No1), encoded by A0A0L8RMU8_SACEU.
- 8.6806e-05 prot_A0A0L8RCK7 + pmet_r_1078 -> GDP + H+ + UMP in the cytoplasm. uridine kinase (GTP:uridine) (No2), encoded by A0A0L8RCK7_SACEU.
- dCMP + H+ + H2O -> ammonium + dUMP in the cytoplasm. dCMP deaminase (EC 3.5.4.12), encoded by A0A0L8RIE8_SACEU.
- 5,10-methylenetetrahydrofolate + dUMP -> dihydrofolic acid + dTMP in the cytoplasm. thymidylate synthase (EC 2.1.1.45), encoded by Saccharomyces_eubayanus@Seq_442.
- ATP + dTMP -> ADP + dTDP in the cytoplasm. dTMP kinase (EC 2.7.4.9), encoded by A0A0L8RH23_SACEU.
- ATP + dTDP + 2.0886e-05 prot_A0A0L8RFN4 -> ADP + dTTP in the cytoplasm. nucleoside diphosphate kinase (No1), encoded by A0A0L8RFN4_SACEU.
- ammonium + dUMP -> dCMP + H+ + H2O in the cytoplasm. dCMP deaminase (reversible) (EC 3.5.4.12), encoded by A0A0L8RIE8_SACEU.
- L-allothreonine + NADP(+) -> H+ + L-2-amino-3-oxobutanoate + NADPH in the cytoplasm. L-allo-threonine dehydrogenase (EC 1.1.1.381), encoded by A0A0L8REA5_SACEU.
- H+ + L-2-amino-3-oxobutanoate + NADPH -> L-allothreonine + NADP(+) in the cytoplasm. L-allo-threonine dehydrogenase (reversible) (EC 1.1.1.381), encoded by A0A0L8REA5_SACEU.
- L-serine + NADP(+) -> H+ + L-alpha-formylglycine + NADPH in the cytoplasm. L-serine dehydrogenase (EC 1.1.1.381), encoded by A0A0L8REA5_SACEU.
- H2O + IDP -> H+ + IMP + phosphate in the cytoplasm. nucleoside diphosphatase (EC 3.6.1.5), encoded by A0A0L8RKD7_SACEU.
- H2O + ITP -> H+ + IDP + phosphate in the cytoplasm. nucleoside triphosphatase (EC 3.6.1.5), encoded by A0A0L8RKD7_SACEU.
- ATP + IDP + 1.3323e-07 prot_A0A0L8RFN4 -> ADP + ITP in the cytoplasm. nucleoside diphosphate kinase (No1), encoded by A0A0L8RFN4_SACEU.
- ATP + dIDP + 1.3323e-07 prot_A0A0L8RFN4 -> ADP + dITP in the cytoplasm. nucleoside diphosphate kinase (No1), encoded by A0A0L8RFN4_SACEU.
- ADP + dITP + 2.0886e-05 prot_A0A0L8RFN4 -> ATP + dIDP in the cytoplasm. nucleoside diphosphate kinase (reversible) (No1), encoded by A0A0L8RFN4_SACEU.
- guanosine [mitochondrion] + phosphate [mitochondrion] + 4.7081e-06 prot_A0A0L8REN9 [cytoplasm] -> alpha-D-ribose 1-phosphate(2-) [mitochondrion] + guanine [mitochondrion]. guanosine phosphorylase (No1), encoded by A0A0L8REN9_SACEU.
- alpha-D-ribose 1-phosphate(2-) [mitochondrion] + guanine [mitochondrion] + 1.7581e-06 prot_A0A0L8REN9 [cytoplasm] -> guanosine [mitochondrion] + phosphate [mitochondrion]. guanosine phosphorylase (reversible) (No1), encoded by A0A0L8REN9_SACEU.

Genes: A0A0L8RGC8_SACEU, A0A0L8RGY9_SACEU, A0A0L8RKD7_SACEU, A0A0L8RBN7_SACEU, A0A0L8RAZ4_SACEU, A0A0L8RIE8_SACEU, A0A0L8RFB9_SACEU, A0A0L8RH23_SACEU, A0A0L8REA5_SACEU, A0A0L8RFU6_SACEU, A0A0L8RP96_SACEU, A0A0L8RE54_SACEU, A0A0L8RDS3_SACEU, A0A0L8RCS0_SACEU, Saccharomyces_eubayanus@Seq_442, A0A0L8RID8_SACEU, A0A0L8RPK1_SACEU, A0A0L8RGV2_SACEU, A0A0L8RMX4_SACEU, A0A0L8RCK7_SACEU, A0A0L8RFY9_SACEU, A0A0L8RFN4_SACEU, A0A0L8RKF9_SACEU, A0A0L8REU9_SACEU, A0A0L8REN9_SACEU, A0A0L8RKP0_SACEU, A0A0L8RK19_SACEU, A0A0L8RHA0_SACEU, A0A0L8RI34_SACEU, A0A0L8RMU8_SACEU